A KEGG organism pathway
Organism: Clostridium saccharobutylicum (Prokaryotes > Bacteria > Clostridia > Clostridium)
Derived from the reference map by orthology, which does not show that the pathway is active here.

[Reactions]
Benzoyl phosphate => Benzoate. Benzoyl phosphate + H2O <=> Benzoate + Orthophosphate (R01421, EC 3.6.1.7). Catalysed by acylphosphatase: acyP (CLSA_c11330).
3-Hydroxy-5-oxohexanoate => 3-Hydroxy-5-oxohexanoyl-CoA. 3-Hydroxy-5-oxohexanoate + Acetyl-CoA <=> 3-Hydroxy-5-oxohexanoyl-CoA + Acetate (R07832, EC 2.8.3.8). Catalysed by acetate CoA/acetoacetate CoA-transferase alpha subunit: ctfA (CLSA_c33630); acetate CoA/acetoacetate CoA-transferase beta subunit: ctfB (CLSA_c33620).

This pathway is Aminobenzoate degradation - Clostridium saccharobutylicum.
KEGG pathway csb00627
Class: Metabolism > Xenobiotics biodegradation and metabolism
